MapMan bin: Cellular respiration > oxidative phosphorylation > cytochrome c reductase complex > peptidase component MPP heterodimer > subunit alpha
Species: Amborella trichopoda
Database: MapMan bin assignment (PLAZA 5.0)
Identifier: 2.4.3.3.1
Parent bin: Cellular respiration > oxidative phosphorylation > cytochrome c reductase complex > peptidase component MPP heterodimer

Genes assigned to this bin (2):
- ATR0705G065
- ATR0772G211
